Organism: Cesiribacter andamanensis AMV16. Proteins placed by automatic annotation (unreviewed entries).

Sub-pathway: chorismate from D-erythrose 4-phosphate and phosphoenolpyruvate
Step 3 of 7: 3-dehydroquinate dehydratase (EC 4.2.1.10). Genes: aroQ (ADICEAN_03343, M7MYJ7)
  3-dehydroquinate = 3-dehydroshikimate + H2O [RHEA:21096]
Step 5 of 7: shikimate kinase (EC 2.7.1.71). Genes: aroK (ADICEAN_00277, M7P1N3)
  shikimate + ATP = 3-phosphoshikimate + ADP + H(+) [RHEA:13121]
Step 7 of 7: chorismate synthase (EC 4.2.3.5). Genes: aroC (ADICEAN_02193, M7NW12)
  5-O-(1-carboxyvinyl)-3-phosphoshikimate = chorismate + phosphate [RHEA:21020]

Pathway: chorismate biosynthesis (metabolic intermediate biosynthesis) in Cesiribacter andamanensis AMV16.
